# External stimuli response > symbiont > arbuscule branching > GRAS transcription factor (RAM1)

Organism: Eucalyptus grandis
Source: MapMan bin assignment (PLAZA 5.0)

Genes assigned to this bin (1):
- LOC104420612 (GRAS family protein RAM1)

Identifier: 26.10.2.1
Parent bin: External stimuli response > symbiont > arbuscule branching
